Lrp4
Organism: Mus musculus (translated from human by orthology)
Evidence: text mining, prediction, high-throughput screens or automatic expansion of pathway diagrams; not curated as such by hand
Identifier: Q8VI56
Protein name: Low-density lipoprotein receptor-related protein 4

Text-mined or predicted regulation:
Hif1a (Hypoxia-inducible factor 1-alpha) regulates transcription of Lrp4 [PAZAR, DoRothEA confidence D; PMID 21447827]
Transcription factors without a cited paper, each regulates transcription of Lrp4: Cebpa [HOCOMOCO, PAZAR, DoRothEA confidence C]; Ctcf, Egr1, Esr1, Gata3, Hnf4a, Mitf, Prdm14, Stat1 [PAZAR, DoRothEA confidence D]; Relb, Snapc4, Zfp384 [ReMap, DoRothEA confidence D]